Cell division > DNA replication > organelle machinery > genome stability maintenance > DNA translocase (RecG)
Arabidopsis thaliana, MapMan bin assignment (MapMan store resource 532)

Identifier: 13.1.6.8.2
Parent bin: Cell division > DNA replication > organelle machinery > genome stability maintenance

Genes assigned to this bin (1):
- AT2G01440 (DEAD/DEAH box RNA helicase family protein)
